Aminobenzoate degradation - Yersinia rohdei
KEGG pathway yro00627
Organism: Yersinia rohdei (Prokaryotes > Bacteria > Enterobacteria > Yersinia)
The steps and any description are KEGG's general ones. This genome's genes are matched to them by orthology.
Class: Metabolism > Xenobiotics biodegradation and metabolism

Reactions:
- Benzoyl phosphate => Benzoate. Benzoyl phosphate + H2O <=> Benzoate + Orthophosphate (R01421, EC 3.6.1.7). Catalysed by acylphosphatase: yccX (CH64_982).
- Phenol => 4-Hydroxybenzoate. 4-Hydroxybenzoate <=> Phenol + CO2 (R01238, EC 4.1.1.61). Catalysed by flavin prenyltransferase: CH64_1226.
